Protein lipoylation via endogenous pathway in Variovorax paradoxus

Class: Protein modification. Proteins placed by automatic annotation (unreviewed entries).

Sub-pathway: protein N(6)-(lipoyl)lysine from octanoyl-[acyl-carrier-protein]
Step 1 of 2: lipoyl(octanoyl) transferase (EC 2.3.1.181). Genes: lipB (VPARA_38910, A0A0H2M2G3)
  octanoyl-[ACP] + L-lysyl-[protein] = N(6)-octanoyl-L-lysyl-[protein] + holo-[ACP] + H(+) [RHEA:17665]
Step 2 of 2: lipoyl synthase (EC 2.8.1.8). Genes: lipA (VPARA_38900, A0A0H2LYR0)
  [[Fe-S] cluster scaffold protein carrying a second [4Fe-4S](2+) cluster] + N(6)-octanoyl-L-lysyl-[protein] + 2 oxidized [2Fe-2S]-[ferredoxin] + 2 S-adenosyl-L-methionine + 4 H(+) = [[Fe-S] cluster scaffold protein] + N(6)-[(R)-dihydrolipoyl]-L-lysyl-[protein] + 4 Fe(3+) + 2 hydrogen sulfide + 2 5'-deoxyadenosine + 2 L-methionine + 2 reduced [2Fe-2S]-[ferredoxin] [RHEA:16585]
